# Clade-specific metabolism > Brassicaceae > glucosinolate biosynthesis > benzenic and indolic core structure

Organism: Brassica oleracea
Source: MapMan bin assignment (PLAZA 5.0)

Clade-specific metabolism > Brassicaceae > glucosinolate biosynthesis > benzenic and indolic core structure > phenylalanine N-monooxygenase (1):
BolC9t59907H

Clade-specific metabolism > Brassicaceae > glucosinolate biosynthesis > benzenic and indolic core structure > tryptophan N-monooxygenase (4):
BolC1t00094H, BolC4t26732H, BolC7t46690H, BolC3t20109H

Clade-specific metabolism > Brassicaceae > glucosinolate biosynthesis > benzenic and indolic core structure > aldoxime oxidase (1):
- BolC8t47784H

Clade-specific metabolism > Brassicaceae > glucosinolate biosynthesis > benzenic and indolic core structure > glutathione S-transferase (3):
- BolC4t27502H
- BolC3t14412H
- BolC3t14411H

Clade-specific metabolism > Brassicaceae > glucosinolate biosynthesis > benzenic and indolic core structure > S-glycosyl transferase (1):
- BolC5t31022H

Identifier: 30.1.1.6
Parent bin: Clade-specific metabolism > Brassicaceae > glucosinolate biosynthesis
Child terms with annotated genes: Clade-specific metabolism > Brassicaceae > glucosinolate biosynthesis > benzenic and indolic core structure > phenylalanine N-monooxygenase (1); Clade-specific metabolism > Brassicaceae > glucosinolate biosynthesis > benzenic and indolic core structure > tryptophan N-monooxygenase (4); Clade-specific metabolism > Brassicaceae > glucosinolate biosynthesis > benzenic and indolic core structure > aldoxime oxidase (1); Clade-specific metabolism > Brassicaceae > glucosinolate biosynthesis > benzenic and indolic core structure > glutathione S-transferase (3); Clade-specific metabolism > Brassicaceae > glucosinolate biosynthesis > benzenic and indolic core structure > S-glycosyl transferase (1)
